Pathway: Oxidative phosphorylation - Rubrivivax benzoatilyticus
KEGG pathway rbn00190
Organism: Rubrivivax benzoatilyticus (Prokaryotes > Bacteria > Betaproteobacteria > Rubrivivax)
The steps and any description are KEGG's general ones. This genome's genes are matched to them by orthology.
Class: Metabolism > Energy metabolism

## Reactions
- Succinate + Quinone => Fumarate + Hydroquinone. Quinone + Succinate <=> Hydroquinone + Fumarate (R02164, EC 1.3.5.1). Catalysed by succinate dehydrogenase flavoprotein subunit: RBXJA2T_09909; succinate dehydrogenase iron-sulfur subunit: RBXJA2T_09904; succinate dehydrogenase cytochrome b subunit: RBXJA2T_09919; succinate dehydrogenase membrane anchor subunit: RBXJA2T_09914; succinate dehydrogenase flavoprotein subunit: RBXJA2T_17047; succinate dehydrogenase iron-sulfur subunit: RBXJA2T_17052; succinate dehydrogenase subunit C: RBXJA2T_17057; succinate dehydrogenase subunit D: RBXJA2T_17062.
- Ubiquinone + NADH + H+ => Ubiquinol + NAD+. Ubiquinone + NADH + H+ + 4 H+ <=> Ubiquinol + NAD+ + 4 H+ (R11945, EC 7.1.1.2). Catalysed by NADH-quinone oxidoreductase subunit A: RBXJA2T_12677; NADH-quinone oxidoreductase subunit B: RBXJA2T_12682; NADH-quinone oxidoreductase subunit C: RBXJA2T_12687; NADH-quinone oxidoreductase subunit D: RBXJA2T_12692; NADH-quinone oxidoreductase subunit E: RBXJA2T_12697; NADH-quinone oxidoreductase subunit F: RBXJA2T_12702; NADH-quinone oxidoreductase subunit G: RBXJA2T_12707; NADH-quinone oxidoreductase subunit H: RBXJA2T_12712; NADH-quinone oxidoreductase subunit I: RBXJA2T_12717; NADH-quinone oxidoreductase subunit J: RBXJA2T_12722; NADH-quinone oxidoreductase subunit K: RBXJA2T_12727; NADH-quinone oxidoreductase subunit L: RBXJA2T_12732; NADH-quinone oxidoreductase subunit M: RBXJA2T_12737; NADH-quinone oxidoreductase subunit N: RBXJA2T_12742.

## Other genes on the map
- RBXJA2T_06965: ubiquinol-cytochrome c reductase, iron-sulfur subunit [K00411; EC 7.1.1.8]
- RBXJA2T_16987: ubiquinol-cytochrome c reductase, iron-sulfur subunit [K00411; EC 7.1.1.8]
- RBXJA2T_06970: cytochrome b/b6 domain-containing protein [K00412]
- RBXJA2T_06975: cytochrome c1 [K00413]
- RBXJA2T_10369: cbb3-type cytochrome c oxidase subunit I [K00404; EC 7.1.1.9]
- RBXJA2T_10374: cbb3-type cytochrome c oxidase subunit II [K00405]
- RBXJA2T_10379: Cbb3-type cytochrome oxidase component [K00407]
- RBXJA2T_10384: cytochrome c oxidase, cbb3-type subunit III [K00406]
- RBXJA2T_15043: cytochrome bd-type quinol oxidase subunit 1 [K00425; EC 7.1.1.7]
- RBXJA2T_15038: cytochrome d ubiquinol oxidase, subunit II [K00426; EC 7.1.1.7]
- RBXJA2T_05908: class I cytochrome c [K08738]
- RBXJA2T_09422: cytochrome c-552 precourser [K08738]
- RBXJA2T_16142: cytochrome c-552 precourser [K08738]
- RBXJA2T_16182: cytochrome c-552 precourser [K08738]
- RBXJA2T_16597: hypothetical protein [K08738]
- RBXJA2T_16897: F0F1 ATP synthase subunit alpha [K02111; EC 7.1.2.2, 7.2.2.1]
- RBXJA2T_16907: F0F1 ATP synthase subunit beta [K02112; EC 7.1.2.2, 7.2.2.1]
- RBXJA2T_16902: F0F1 ATP synthase subunit gamma [K02115]
- RBXJA2T_16892: F0F1 ATP synthase subunit delta [K02113]
- RBXJA2T_16912: ATP synthase F1 subunit epsilon [K02114]
- RBXJA2T_16877: F0F1 ATP synthase subunit A [K02108]
- RBXJA2T_16887: F0F1 ATP synthase subunit B [K02109]
- RBXJA2T_16882: ATP synthase F0 C subunit [K02110]
- RBXJA2T_19251: inorganic diphosphatase [K01507; EC 3.6.1.1]
- RBXJA2T_09367: polyphosphate kinase [K00937; EC 2.7.4.1]
- RBXJA2T_16917: hypothetical protein [K22468; EC 2.7.4.34]
- RBXJA2T_17786: hypothetical protein [K22468; EC 2.7.4.34]

## Modules complete in this genome
- Fumarate reductase, prokaryotes (M00150)
- Cytochrome c oxidase, cbb3-type (M00156)
- NADH:quinone oxidoreductase, prokaryotes (M00144)
- Succinate dehydrogenase, prokaryotes (M00149)
- Cytochrome bc1 complex respiratory unit (M00151)
- F-type ATPase, prokaryotes and chloroplasts (M00157)
